Clusters of the STRING functional association network
Organism: Zea mays
Each line gives the genes, then the name.

A0A1D6FQN3, Pco146460a, A0A1D6H7J6, A0A1D6HJJ4, A0A1D6IAH5, LOC100285044, LOC103633284, A0A1D6IM18, A0A1D6IM66, LOC103631822, A0A1D6K7H8, A0A1D6KCH8, LOC103639152, A0A1D6KJP2, A0A1D6KPR5, A0A1D6KU77, A0A1D6L3K2, A0A1D6M489, A0A1D6MBZ9, A0A1D6NML6, A0A1D6NNF8, A0A1D6PGQ1, A0A1D6PIM5, A0A1D6QNR8, B4F9J5_MAIZE, B4FW97_MAIZE, Cl15935_1, Pco075778, K7UZD3_MAIZE, GLN2-2 -> Mixed, incl. Glutamate and glutamine metabolism, and Glutamate synthase activity
A0A1D6FQN3, Pco146460a, A0A1D6H7J6, A0A1D6HJJ4, A0A1D6IAH5, LOC100285044, LOC103633284, A0A1D6IM18, A0A1D6IM66, LOC103631822, A0A1D6K7H8, A0A1D6KCH8, A0A1D6KJP2, A0A1D6KPR5, A0A1D6M489, A0A1D6MBZ9, A0A1D6NML6, A0A1D6PGQ1, A0A1D6PIM5, A0A1D6QNR8, B4F9J5_MAIZE, B4FW97_MAIZE, Cl15935_1, GLN2-2 -> Mixed, incl. Oxidoreductase activity, acting on the CH-NH2 group of donors, NAD or NADP as acceptor, and Glutamine synthetase, catalytic domain
A0A1D6FQN3, Pco146460a, A0A1D6H7J6, A0A1D6HJJ4, A0A1D6IM18, A0A1D6IM66, LOC103631822, A0A1D6K7H8, A0A1D6KJP2, A0A1D6KPR5, A0A1D6MBZ9, A0A1D6NML6, A0A1D6PGQ1, A0A1D6PIM5, A0A1D6QNR8, B4F9J5_MAIZE, B4FW97_MAIZE, GLN2-2 -> Mixed, incl. Oxidoreductase activity, acting on the CH-NH2 group of donors, NAD or NADP as acceptor, and Occludin homology domain
A0A1D6FQN3, A0A1D6H7J6, A0A1D6HJJ4, A0A1D6IM18, A0A1D6IM66, A0A1D6K7H8, A0A1D6MBZ9, A0A1D6NML6, A0A1D6PGQ1, A0A1D6PIM5, A0A1D6QNR8, B4F9J5_MAIZE, GLN2-2 -> Oxidoreductase activity, acting on the CH-NH2 group of donors, NAD or NADP as acceptor, and Ammonia ligase activity
A0A1D6HJJ4, A0A1D6IM66, A0A1D6K7H8, A0A1D6PIM5, A0A1D6QNR8, B4F9J5_MAIZE -> Oxidoreductase activity, acting on the CH-NH2 group of donors, NAD or NADP as acceptor, and Occludin homology domain
LOC103645841, A0A1D6DZK7, A0A1D6GZS8, A0A1D6JZH1, A0A1D6KL56, A0A1D6MRL4, A0A1D6PUC0, Gpm277, AsnS1, B4FYG3_MAIZE, B4G0T5_MAIZE, AsnS2, asn3, B6TIY2_MAIZE, Pco117429, C0HHT5_MAIZE, Cel6, K7UFU7_MAIZE -> Butanoate metabolism, and Asparagine biosynthesis
A0A1D6DZK7, A0A1D6KL56, A0A1D6PUC0, Gpm277, B4FYG3_MAIZE, B4G0T5_MAIZE, Pco117429, C0HHT5_MAIZE, Cel6, K7UFU7_MAIZE -> Glutamate decarboxylase activity, and Butanoate metabolism
A0A1D6KL56, A0A1D6PUC0, Gpm277, B4G0T5_MAIZE, Pco117429 -> Glutamate decarboxylase activity, and 4-aminobutyrate:pyruvate transaminase activity
LOC103645841, AsnS1, AsnS2, asn3, B6TIY2_MAIZE -> Asparagine biosynthesis, and Peptidase T2, asparaginase 2
LOC100282155, A0A1D6EVW8, A0A1D6G095, A0A1D6GB39, A0A1D6GBC0, A0A1D6HF37, A0A1D6HUE5, Cl10306_1(732), Cl15667_1, A0A1D6IJ22, A0A1D6J2Q7, A0A1D6JI69, LOC100384368, Magi113703, A0A1D6L083, A0A1D6LK60, A0A1D6LTC6, A0A1D6LVI0, A0A1D6MXG7, A0A1D6N2V8, LOC103651512, A0A1D6NTW8, A0A1D6P7V0, A0A1D6PHT9, A0A1D6QQM3, A0A1D6QTV4, TIDP3720, B4FA57_MAIZE, Pco097248, Cl4742_1b, Pco084866, B4FQM8_MAIZE, Bas1, B4FTA4_MAIZE, Cl32009_1b, B6T7U2_MAIZE, Cl17080_1, B6U892_MAIZE, Pco115429b, Pco130702b, Pco072185, K7U0A9_MAIZE, K7U3S1_MAIZE, K7UYB6_MAIZE, K7V2Z8_MAIZE, LPE1 -> Mixed, incl. Permease family, and De novo UMP biosynthetic process
LOC100282155, A0A1D6G095, A0A1D6GB39, A0A1D6GBC0, A0A1D6HF37, A0A1D6HUE5, Cl15667_1, A0A1D6J2Q7, Magi113703, A0A1D6L083, A0A1D6LK60, A0A1D6LTC6, A0A1D6LVI0, A0A1D6MXG7, A0A1D6N2V8, LOC103651512, A0A1D6NTW8, A0A1D6PHT9, A0A1D6QQM3, A0A1D6QTV4, Pco097248, Cl4742_1b, Pco084866, B4FQM8_MAIZE, Bas1, Cl32009_1b, B6T7U2_MAIZE, Cl17080_1, B6U892_MAIZE, Pco115429b, Pco130702b, Pco072185, K7U0A9_MAIZE, K7U3S1_MAIZE, K7UYB6_MAIZE, K7V2Z8_MAIZE, LPE1 -> Mixed, incl. De novo UMP biosynthetic process, and Permease family
LOC100282155, A0A1D6G095, A0A1D6GBC0, A0A1D6HF37, A0A1D6HUE5, Cl15667_1, A0A1D6J2Q7, Magi113703, A0A1D6L083, A0A1D6LK60, A0A1D6LTC6, A0A1D6LVI0, A0A1D6MXG7, A0A1D6N2V8, LOC103651512, A0A1D6NTW8, A0A1D6PHT9, Pco097248, Cl4742_1b, Pco084866, B4FQM8_MAIZE, Bas1, Cl32009_1b, B6T7U2_MAIZE, Cl17080_1, B6U892_MAIZE, Pco130702b, Pco072185, K7U3S1_MAIZE, K7UYB6_MAIZE, K7V2Z8_MAIZE, LPE1 -> Mixed, incl. De novo UMP biosynthetic process, and Class A/1 (Rhodopsin-like receptors)
LOC100282155, A0A1D6G095, A0A1D6GBC0, A0A1D6HF37, A0A1D6HUE5, Cl15667_1, Magi113703, A0A1D6LTC6, A0A1D6LVI0, A0A1D6MXG7, LOC103651512, A0A1D6NTW8, A0A1D6PHT9, Pco097248, Cl4742_1b, Pco084866, B4FQM8_MAIZE, Bas1, Cl32009_1b, B6T7U2_MAIZE, Cl17080_1, B6U892_MAIZE, Pco130702b, Pco072185, K7U3S1_MAIZE, K7UYB6_MAIZE, K7V2Z8_MAIZE -> Mixed, incl. De novo UMP biosynthetic process, and Class A/1 (Rhodopsin-like receptors)
A0A1D6G095, A0A1D6GBC0, Cl15667_1, A0A1D6LTC6, A0A1D6LVI0, A0A1D6MXG7, LOC103651512, A0A1D6NTW8, Pco097248, Cl4742_1b, Pco084866, B4FQM8_MAIZE, Bas1, Cl32009_1b, B6T7U2_MAIZE, Cl17080_1, B6U892_MAIZE, Pco130702b, Pco072185, K7U3S1_MAIZE, K7UYB6_MAIZE, K7V2Z8_MAIZE -> De novo UMP biosynthetic process, and Uracil catabolic process
A0A1D6G095, A0A1D6GBC0, Cl15667_1, A0A1D6LTC6, A0A1D6LVI0, A0A1D6MXG7, LOC103651512, A0A1D6NTW8, Pco097248, B4FQM8_MAIZE, B6T7U2_MAIZE, Cl17080_1, B6U892_MAIZE, Pco130702b, Pco072185, K7U3S1_MAIZE, K7V2Z8_MAIZE -> De novo UMP biosynthetic process, and Allantoinase activity
A0A1D6G095, Cl15667_1, A0A1D6MXG7, LOC103651512, A0A1D6NTW8, B4FQM8_MAIZE, B6T7U2_MAIZE, Cl17080_1, B6U892_MAIZE, Pco130702b, Pco072185, K7V2Z8_MAIZE -> De novo UMP biosynthetic process, and Allantoinase activity
LOC103651512, B4FQM8_MAIZE, B6T7U2_MAIZE, Pco130702b, Pco072185, K7V2Z8_MAIZE -> Carbamoyl-phosphate synthase (glutamine-hydrolyzing) activity, and Aspartate carbamoyltransferase
A0A1D6JI69, LOC100384368, A0A1D6P7V0, B4FA57_MAIZE, B4FTA4_MAIZE -> Caffeine metabolism, and Allantoin metabolic process
A0A1D6E5T4, A0A1D6E936, Pco119600, A0A1D6EVE2, A0A1D6EVE4, A0A1D6EVE5, A0A1D6F511, A0A1D6G8Y8, A0A1D6GGW7, Fcr1, A0A1D6HLK9, A0A1D6J8W3, A0A1D6KL79, A0A1D6KNF0, LOC103643306, A0A1D6KQP9, A0A1D6L4Z2, A0A1D6M6Z3, A0A1D6MDV8, A0A1D6N8X4, LOC100283566, A0A1D6P5T6, A0A1D6PZA5, A0A1D6QDP6, Ysl17, B4FKH7_MAIZE, B4FPK8_MAIZE, B4FV63_MAIZE, B4FYS2_MAIZE, B6SM43_MAIZE, B6T7Z2_MAIZE, B6TCK3_MAIZE, Fad7, B6TGS7_MAIZE, C0PK55_MAIZE, K7UNJ8_MAIZE, K7V5Z1_MAIZE, NAR, NIA3_MAIZE, HB -> Mixed, incl. Cytochrome b5, heme-binding site, and Molybdenum ion binding
A0A1D6E936, Pco119600, A0A1D6EVE2, A0A1D6EVE4, A0A1D6EVE5, A0A1D6HLK9, A0A1D6J8W3, A0A1D6KL79, A0A1D6KNF0, A0A1D6P5T6, A0A1D6PZA5, A0A1D6QDP6, B4FV63_MAIZE, B4FYS2_MAIZE, B6TGS7_MAIZE, C0PK55_MAIZE, K7UNJ8_MAIZE, K7V5Z1_MAIZE, NAR, NIA3_MAIZE, HB -> Mixed, incl. Nitrate reductase (NADPH) activity, and Cytochrome c
Pco119600, A0A1D6EVE2, A0A1D6EVE4, A0A1D6EVE5, A0A1D6HLK9, A0A1D6J8W3, A0A1D6KL79, A0A1D6KNF0, A0A1D6P5T6, A0A1D6PZA5, A0A1D6QDP6, C0PK55_MAIZE, NAR, NIA3_MAIZE, HB -> Nitrate reductase (NADPH) activity, and MOSC domain
A0A1D6HLK9, A0A1D6J8W3, A0A1D6KL79, A0A1D6KNF0, A0A1D6P5T6, A0A1D6PZA5, A0A1D6QDP6, C0PK55_MAIZE, NAR, NIA3_MAIZE -> Nitrate reductase (NADPH) activity, and Cytochrome c
A0A1D6HLK9, A0A1D6KL79, A0A1D6P5T6, A0A1D6QDP6, NIA3_MAIZE -> Nitrate reductase (NADPH) activity
A0A1D6F511, A0A1D6GGW7, Fcr1, LOC103643306, A0A1D6KQP9, A0A1D6L4Z2, A0A1D6M6Z3, A0A1D6MDV8, A0A1D6N8X4, LOC100283566, B4FKH7_MAIZE, B4FPK8_MAIZE, B6SM43_MAIZE, B6T7Z2_MAIZE, B6TCK3_MAIZE, Fad7 -> Cytochrome b5, heme-binding site, and cytochrome-b5 reductase activity, acting on NAD(P)H
A0A1D6F511, A0A1D6GGW7, Fcr1, LOC103643306, A0A1D6L4Z2, A0A1D6N8X4, LOC100283566, B4FKH7_MAIZE, B6SM43_MAIZE, B6TCK3_MAIZE, Fad7 -> Cytochrome b5, heme-binding site, and cytochrome-b5 reductase activity, acting on NAD(P)H
Fcr1, A0A1D6L4Z2, B4FKH7_MAIZE, B6TCK3_MAIZE, Fad7 -> cytochrome-b5 reductase activity, acting on NAD(P)H, and Alkane biosynthetic process
A0A1D6EHM2, A0A1D6IU13, A0A1D6J2V0, B4FM14_MAIZE, B6TX95_MAIZE, Umc2611 -> Oleamide hydrolase activity, and UAA transporter family
A0A1D6E8H9, A0A1D6EBD9, A0A1D6EFB7, LOC103647599, Pco075569, A0A1D6F4C1, A0A1D6F5M6, A0A1D6F8H9, A0A1D6F8I4, A0A1D6FBC9, A0A1D6FCW8, A0A1D6FZQ2, A0A1D6G854, A0A1D6H141, Pco097710, A0A1D6HEY7, A0A1D6HQG2, A0A1D6I0M9, A0A1D6I3L3, A0A1D6I6N9, A0A1D6IB95, A0A1D6IUN2, A0A1D6J244, A0A1D6K4Z3, A0A1D6K9B6, A0A1D6KME0, A0A1D6KSU1, LOC100194266, A0A1D6LRA8, A0A1D6LWA3, A0A1D6LYJ2, LOC103630229, Cl716_1, A0A1D6MSS9, LOC103650592, A0A1D6N7A4, A0A1D6NXM9, A0A1D6P7W8, A0A1D6PQ37, A0A1D6PYI2, A0A1D6QKY9, A0A1D6QLP9, A0A1D6QNT6, B4F890_MAIZE, B4F8X3_MAIZE, B4FBK8_MAIZE, B4FD65_MAIZE, B4FSN1_MAIZE, Cl604_1, B6SH35_MAIZE, B7ZZS3_MAIZE, C0HHG2_MAIZE, Pco082145, C0P8K0_MAIZE, C0PL35_MAIZE -> Fatty acid beta-oxidation, and Beta oxidation of butanoyl-CoA to acetyl-CoA
A0A1D6E8H9, A0A1D6EBD9, A0A1D6EFB7, LOC103647599, A0A1D6F4C1, A0A1D6F5M6, A0A1D6F8H9, A0A1D6F8I4, A0A1D6FBC9, A0A1D6FCW8, A0A1D6FZQ2, A0A1D6G854, Pco097710, A0A1D6HEY7, A0A1D6I0M9, A0A1D6I3L3, A0A1D6I6N9, A0A1D6IB95, A0A1D6IUN2, A0A1D6K4Z3, A0A1D6K9B6, A0A1D6KME0, LOC100194266, A0A1D6LRA8, A0A1D6LWA3, A0A1D6LYJ2, LOC103630229, Cl716_1, A0A1D6MSS9, LOC103650592, A0A1D6N7A4, A0A1D6NXM9, A0A1D6PYI2, A0A1D6QKY9, A0A1D6QLP9, A0A1D6QNT6, B4F890_MAIZE, B4F8X3_MAIZE, B4FBK8_MAIZE, B4FD65_MAIZE, B4FSN1_MAIZE, Cl604_1, B6SH35_MAIZE, B7ZZS3_MAIZE, Pco082145, C0P8K0_MAIZE, C0PL35_MAIZE -> Fatty acid beta-oxidation, and Beta oxidation of butanoyl-CoA to acetyl-CoA
A0A1D6E8H9, A0A1D6EBD9, LOC103647599, A0A1D6F4C1, A0A1D6F5M6, A0A1D6F8H9, A0A1D6FBC9, A0A1D6FCW8, A0A1D6FZQ2, Pco097710, A0A1D6HEY7, A0A1D6I3L3, A0A1D6I6N9, A0A1D6IB95, A0A1D6IUN2, A0A1D6K4Z3, A0A1D6K9B6, A0A1D6KME0, LOC100194266, A0A1D6LWA3, A0A1D6LYJ2, LOC103630229, Cl716_1, A0A1D6MSS9, A0A1D6N7A4, A0A1D6NXM9, A0A1D6PYI2, A0A1D6QLP9, A0A1D6QNT6, B4F890_MAIZE, B4F8X3_MAIZE, B4FBK8_MAIZE, B4FSN1_MAIZE, Cl604_1, B6SH35_MAIZE, B7ZZS3_MAIZE, Pco082145, C0P8K0_MAIZE, C0PL35_MAIZE -> Fatty acid beta-oxidation, and Beta oxidation of butanoyl-CoA to acetyl-CoA
A0A1D6EBD9, LOC103647599, A0A1D6F4C1, A0A1D6F5M6, A0A1D6F8H9, A0A1D6FBC9, A0A1D6FCW8, Pco097710, A0A1D6HEY7, A0A1D6I3L3, A0A1D6I6N9, A0A1D6IUN2, A0A1D6K4Z3, A0A1D6KME0, A0A1D6LWA3, A0A1D6LYJ2, LOC103630229, Cl716_1, A0A1D6MSS9, A0A1D6N7A4, A0A1D6NXM9, A0A1D6PYI2, A0A1D6QLP9, A0A1D6QNT6, B4F890_MAIZE, B4F8X3_MAIZE, B4FBK8_MAIZE, B4FSN1_MAIZE, Cl604_1, B7ZZS3_MAIZE, Pco082145, C0P8K0_MAIZE, C0PL35_MAIZE -> Fatty acid beta-oxidation, and Beta oxidation of butanoyl-CoA to acetyl-CoA
A0A1D6EBD9, LOC103647599, A0A1D6F4C1, A0A1D6FBC9, Pco097710, A0A1D6HEY7, A0A1D6I3L3, A0A1D6I6N9, A0A1D6K4Z3, A0A1D6LYJ2, LOC103630229, Cl716_1, A0A1D6MSS9, A0A1D6N7A4, A0A1D6NXM9, A0A1D6PYI2, A0A1D6QNT6, B4F890_MAIZE, B4F8X3_MAIZE, B4FBK8_MAIZE, B4FSN1_MAIZE, B7ZZS3_MAIZE, Pco082145, C0P8K0_MAIZE, C0PL35_MAIZE -> Fatty acid beta-oxidation, and Synthesis and degradation of ketone bodies
LOC103647599, A0A1D6F4C1, A0A1D6FBC9, Pco097710, A0A1D6HEY7, A0A1D6K4Z3, A0A1D6LYJ2, LOC103630229, Cl716_1, A0A1D6N7A4, A0A1D6QNT6, B4F890_MAIZE, B4F8X3_MAIZE, B4FBK8_MAIZE, B4FSN1_MAIZE, Pco082145, C0P8K0_MAIZE, C0PL35_MAIZE -> Fatty acid degradation, and Synthesis and degradation of ketone bodies
A0A1D6F4C1, Pco097710, A0A1D6LYJ2, LOC103630229, Cl716_1, A0A1D6N7A4, A0A1D6QNT6, B4F8X3_MAIZE, B4FBK8_MAIZE, Pco082145, C0P8K0_MAIZE, C0PL35_MAIZE -> 3-hydroxybutyryl-CoA epimerase activity, and Acyl-CoA dehydrogenase/oxidase C-terminal
A0A1D6F4C1, Pco097710, A0A1D6LYJ2, B4F8X3_MAIZE, Pco082145, C0P8K0_MAIZE, C0PL35_MAIZE -> Acyl-CoA dehydrogenase/oxidase, N-terminal domain superfamily, and 3-hydroxyacyl-CoA dehydrogenase, conserved site
A0A1D6EAY0, A0A1D6ECX6, A0A1D6EXS6, A0A1D6H153, A0A1D6HYQ3, A0A1D6I7X3, LOC103631647, A0A1D6KVR7, A0A1D6KWK2, A0A1D6L548, Pco093173, Pco068622, A0A1D6MSD3, A0A1D6QC37, Gpm217b, Pco098394, B4FEE3_MAIZE, B4FTA3_MAIZE, B4FWR7_MAIZE, B4G0R0_MAIZE, Pco152633a, Pco072020, Pco085865, B6SJJ1_MAIZE, B6SLQ7_MAIZE, B6SPH4_MAIZE, B6T4D2_MAIZE, B6T5F2_MAIZE, B6TGT0_MAIZE, C4JBF5_MAIZE -> Cytosolic large ribosomal subunit
LOC103647599, A0A1D6FBC9, A0A1D6HEY7, A0A1D6K4Z3, B4F890_MAIZE, B4FSN1_MAIZE -> Synthesis and degradation of ketone bodies, and 3-hydroxyacyl-CoA dehydrogenase, conserved site
A0A1D6EBD9, A0A1D6I6N9, A0A1D6MSS9, A0A1D6NXM9, A0A1D6PYI2, B7ZZS3_MAIZE -> Acyl-CoA oxidase, and Phenylacetate catabolic process
A0A1D6F5M6, A0A1D6IUN2, A0A1D6KME0, A0A1D6LWA3, Cl604_1 -> Mixed, incl. Protein EARLY FLOWERING 4, and MaoC like domain
A0A1D6EAY0, A0A1D6ECX6, A0A1D6H153, A0A1D6HYQ3, A0A1D6I7X3, LOC103631647, A0A1D6KWK2, A0A1D6L548, Pco068622, A0A1D6MSD3, A0A1D6QC37, Pco098394, B4FEE3_MAIZE, B4FWR7_MAIZE, B4G0R0_MAIZE, Pco152633a, Pco072020, Pco085865, B6SJJ1_MAIZE, B6SLQ7_MAIZE, B6SPH4_MAIZE, B6T4D2_MAIZE, B6T5F2_MAIZE, B6TGT0_MAIZE, C4JBF5_MAIZE -> Cytosolic large ribosomal subunit
